Starch and sucrose metabolism - Caldisphaera lagunensis
KEGG pathway clg00500
Organism: Caldisphaera lagunensis (Prokaryotes > Archaea > Thermoproteota > Caldisphaera)
Derived from the reference map by orthology, which does not show that the pathway is active here.
Class: Metabolism > Carbohydrate metabolism

[Glycogen degradation, glycogen => glucose-6P (module M00855, partly present)]
1. Starch => D-Glucose 1-phosphate. Starch + Orthophosphate <=> Amylose + D-Glucose 1-phosphate (R02111, EC 2.4.1.1). Catalysed by glycogen phosphorylase: Calag_0470.
2. D-Glucose 1-phosphate <=> D-Glucose 6-phosphate (R08639, EC 5.4.2.2). Catalysed by phosphomannomutase / phosphoglucomutase: Calag_0032.

[Further reactions]
ADP-glucose => Amylose. ADP-glucose + Amylose <=> ADP + Amylose (R02421, EC 2.4.1.21). Catalysed by starch synthase: Calag_0688.
D-Glucose => D-Glucose 6-phosphate. ATP + D-Glucose <=> ADP + D-Glucose 6-phosphate (R00299, EC 2.7.1.2). Catalysed by glucokinase: Calag_0757.
D-Glucose 6-phosphate <=> D-Fructose 6-phosphate (R00771, EC 5.3.1.9). Catalysed by glucose/mannose-6-phosphate isomerase: Calag_1150.
Starch => D-Glucose. Starch + H2O <=> D-Glucose + Starch (R01790, EC 3.2.1.3). Catalysed by glucoamylase: Calag_0294.
Starch <=> Dextrin + Maltose (R02112, EC 3.2.1.1). Catalysed by alpha-amylase: Calag_0689.
Maltose => alpha-Maltose 1-phosphate. ATP + Maltose <=> ADP + alpha-Maltose 1-phosphate (R09945, EC 2.7.1.175). Catalysed by maltokinase: Calag_0292.
Dextrin => D-Glucose. Dextrin + H2O <=> D-Glucose + Dextrin (R01791, EC 3.2.1.3). Catalysed by glucoamylase: Calag_0294.
Maltodextrin => Maltose. Maltodextrin + H2O <=> Maltose (R11262, EC 3.2.1.1). Catalysed by alpha-amylase: Calag_0689.
